One subsystem of EMBL GEMs Singulisphaera acidiphila DSM 18658, a genome-scale metabolic model of Singulisphaera acidiphila DSM 18658: 16 reactions and 23 genes.
The model file names no subsystems; reactions are grouped by the subsystem or pathway that their identifiers have in BiGG, VMH, KEGG or MetaCyc, so a group may be only a fragment of its pathway.

1. Glycerol-3-phosphate dehydrogenase (ubiquinone-8)
   Glycerol 3-phosphate + Ubiquinone-8 → Dihydroxyacetone phosphate + Ubiquinol-8  (cytosol)
   Genes: WP_015244648.1

2. Glycerol-3-phosphate dehydrogenase (menaquinone-8)
   Glycerol 3-phosphate + Menaquinone 8 → Dihydroxyacetone phosphate + Menaquinol 8  (cytosol)
   Genes: WP_015244648.1

3. Glycerol-3-phosphate dehydrogenase (demethylmenaquinone-8), EC 1.1.99.5
   2-Demethylmenaquinone 8 + Glycerol 3-phosphate → 2-Demethylmenaquinol 8 + Dihydroxyacetone phosphate  (cytosol)
   Genes: WP_015244648.1

4. Glucose dehydrogenase (ubiquinone-8 as acceptor)
   Ubiquinone-8 [cytosol] + D-Glucose [extracellular space] + H2O [extracellular space] → Ubiquinol-8 [cytosol] + D-Gluconate [extracellular space] + H+ [extracellular space]
   Genes: WP_015250389.1

5. Glucose dehydrogenase (ubiquinone-8 as acceptor) (periplasm)
   Ubiquinone-8 [cytosol] + D-Glucose [periplasm] + H2O [periplasm] → Ubiquinol-8 [cytosol] + D-Gluconate [periplasm] + H+ [periplasm]
   Genes: WP_015244599.1 or WP_015250389.1

6. L-Lactate dehydrogenase (ubiquinone), EC 1.1.2.3
   L-Lactate + Ubiquinone-8 → Pyruvate + Ubiquinol-8  (cytosol)
   Genes: WP_015249035.1 and WP_015249036.1 and WP_015249037.1

7. Pyruvate oxidase
   H2O + Pyruvate + Ubiquinone-8 → Acetate + CO2 + Ubiquinol-8  (cytosol)
   Genes: WP_015249462.1

8. L-Lactate dehydrogenase (menaquinone), EC 1.1.2.3
   L-Lactate + Menaquinone 8 → Menaquinol 8 + Pyruvate  (cytosol)
   Genes: WP_015249035.1 and WP_015249036.1 and WP_015249037.1

9. NADH dehydrogenase (menaquinone-8 & 0 protons)
   H+ + Menaquinone 8 + NADH → Menaquinol 8 + NAD+  (cytosol)
   Genes: WP_015247243.1

10. NADH dehydrogenase (ubiquinone-8 )
   H+ + NADH + Ubiquinone-8 → NAD+ + Ubiquinol-8  (cytosol)
   Genes: WP_015246766.1 or WP_015248791.1

11. NADPH Quinone Reductase (Ubiquinone-8)
   H+ + NADPH + Ubiquinone-8 → NADP+ + Ubiquinol-8  (cytosol)
   Genes: WP_015247644.1 or WP_015248846.1

12. NADPH Quinone Reductase (Menaquinone-8)
   H+ + Menaquinone 8 + NADPH → Menaquinol 8 + NADP+  (cytosol)
   Genes: WP_015247243.1

13. NAD transhydrogenase, EC 1.6.1.3
   NAD+ + NADPH → NADH + NADP+  (cytosol)
   Genes: WP_015246487.1

14. QRr
   H+ + NADPH + Ubiquinone → NADP+ + Ubiquinol  (cytosol)
   Genes: WP_015244278.1

15. Thioredoxin reductase (NADPH), EC 1.8.1.9
   H+ + NADPH + Oxidized thioredoxin → NADP+ + Reduced thioredoxin  (cytosol)
   Genes: WP_015244613.1 or WP_015246879.1 or WP_015247386.1 or WP_015247755.1 or WP_015248264.1 or WP_015248652.1 or WP_015249521.1 or (WP_015244613.1 and WP_015248652.1) or (WP_015245115.1 and WP_015248652.1) or (WP_015248652.1 and WP_020467235.1)

16. Trithionate Reductase
   Ubiquinol-8 [cytosol] + Trithionate [extracellular space] → 4 H+ [cytosol] + Ubiquinone-8 [cytosol] + Sulfite [extracellular space] + Thiosulfate [extracellular space]

Subsystem: Oxidative Phosphorylation